Redox homeostasis > reactive oxygen-induced signalling > NADPH-oxidase activity > regulatory protein *(PB1CP)
Solanum tuberosum, MapMan bin assignment (Mercator4 v7, UniTato)

Identifier: 9.6.1.2
Parent bin: Redox homeostasis > reactive oxygen-induced signalling > NADPH-oxidase activity

Genes assigned to this bin (3):
- Soltu.DM.03G033270
- Soltu.DM.04G002350
- Soltu.DM.05G003910
